Organism: Panicum hallii
Source: MapMan bin assignment (PLAZA 5.0)

Genes assigned to this bin (1):
- Pahal.7G182600

MapMan bin: Protein modification > phosphorylation > TKL protein kinase superfamily > URK kinase families > protein kinase (URK-2)
Identifier: 18.4.1.29.2
Parent bin: Protein modification > phosphorylation > TKL protein kinase superfamily > URK kinase families
